Organism: Mycolicibacterium psychrotolerans. Proteins placed by automatic annotation (unreviewed entries).

Member: aconitate hydratase (EC 4.2.1.3); 2-methylisocitrate dehydratase (EC 4.2.1.99). Genes: acnA (MPSYJ_39450, A0A7I7MDV2)
  citrate = D-threo-isocitrate [RHEA:10336]
  (2S,3R)-3-hydroxybutane-1,2,3-tricarboxylate = 2-methyl-cis-aconitate + H2O [RHEA:17941]
Member: 2-methylisocitrate dehydratase (EC 4.2.1.99). Genes: leuC (MPSYJ_45290, A0A7I7MFW6)
  (2S,3R)-3-hydroxybutane-1,2,3-tricarboxylate = 2-methyl-cis-aconitate + H2O [RHEA:17941]

Pathway: propanoate degradation (organic acid metabolism) in Mycolicibacterium psychrotolerans.
